CALM3
Organism: Homo sapiens
Evidence: text mining, prediction, high-throughput screens or automatic expansion of pathway diagrams; not curated as such by hand
Identifier: P0DP25
Protein name: Calmodulin-3

Text-mined or predicted regulation:
SRC (Proto-oncogene tyrosine-protein kinase Src) acts on CALM3 [REACH, Sparser; PMID 15866726, 18255058, 28462395]
CALM1 (Calmodulin-1) acts on CALM3 [REACH; PMID 21236315]
CALM2 (Calmodulin-2) acts on CALM3 [REACH; PMID 21236315]
SP1 (Transcription factor Sp1) induces transcription of CALM3 [ExTRI; PMID 23018034]
Transcription factors without a cited paper, each regulates transcription of CALM3: CEBPA, CTCF, E2F1, E2F4, EGR1, ETS1, FOXA1, FOXP1, GATA3, HNF4A, MITF, TFAP2C, ZNF263 [PAZAR, DoRothEA confidence D]; EP300 [ENCODE-distal, ENCODE-proximal]; FOS [ENCODE-distal, PAZAR, DoRothEA confidence D]; JUN [ENCODE-distal]; PAX5 [ENCODE-proximal]; SIX5, SREBF1, ZNF197 [ReMap, DoRothEA confidence D]
Phosphorylation at Thr29 by MYLK [REACH; PMID 8806714]
Phosphorylation at Tyr100 by SRC [REACH, Sparser; PMID 15866726, 18255058, 28462395]; JAK2 [REACH; PMID 19341767]; CALM3 [REACH; PMID 21236315]; CALM2 [REACH; PMID 21236315]; CALM1 [REACH; PMID 21236315]
Phosphorylation at Tyr139 by EGFR [Sparser; PMID 15866726]; JAK2 [REACH; PMID 19341767]; SRC [Sparser; PMID 15866726]